Pathway: Lysine degradation - Limnobaculum parvum
KEGG pathway lpv00310
Organism: Limnobaculum parvum (Prokaryotes > Bacteria > Enterobacteria > Limnobaculum)
Genes are placed on KEGG's reference pathway by orthology. The organism may not use every step.
Class: Metabolism > Amino acid metabolism

[Reactions]
  5-Oxopentanoate <=> Glutarate. 5-Oxopentanoate + NAD+ + H2O <=> Glutarate + NADH + H+ (R02401, EC 1.2.1.20). Catalysed by succinate-semialdehyde dehydrogenase / glutarate-semialdehyde dehydrogenase: HYN51_10475.
  Acetoacetyl-CoA => Acetyl-CoA. 2 Acetyl-CoA <=> CoA + Acetoacetyl-CoA (R00238, EC 2.3.1.9). Catalysed by acetyl-CoA C-acetyltransferase: HYN51_11285.
  L-Lysine <=> D-Lysine (R00460, EC 5.1.1.10). Catalysed by amino-acid racemase: HYN51_16040.
  (R)-2-Hydroxyglutarate <=> 2-Oxoglutarate (R13036, EC 1.1.-.-). Catalysed by (R)-2-hydroxyglutarate dehydrogenase: HYN51_01070.
  [Dihydrolipoyllysine-residue succinyltransferase] S-glutaryldihydrolipoyllysine => Glutaryl-CoA. Glutaryl-CoA + Enzyme N6-(dihydrolipoyl)lysine <=> CoA + [Dihydrolipoyllysine-residue succinyltransferase] S-glutaryldihydrolipoyllysine (R02571, EC 2.3.1.61). Catalysed by 2-oxoglutarate dehydrogenase E2 component (dihydrolipoamide succinyltransferase): HYN51_03270.
  Enzyme N6-(dihydrolipoyl)lysine => Enzyme N6-(lipoyl)lysine. Enzyme N6-(dihydrolipoyl)lysine + NAD+ <=> Enzyme N6-(lipoyl)lysine + NADH + H+ (R07618, EC 1.8.1.4). Catalysed by dihydrolipoyl dehydrogenase: HYN51_11050, lpdA (HYN51_05500).
  Acetoacetate + Butanoyl-CoA => Acetoacetyl-CoA. Butanoyl-CoA + Acetoacetate <=> Butanoic acid + Acetoacetyl-CoA (R01365, EC 2.8.3.9). Catalysed by acetate CoA/acetoacetate CoA-transferase alpha subunit: HYN51_11300; acetate CoA/acetoacetate CoA-transferase beta subunit: HYN51_11295.
